Pathway: Mismatch repair - Halosquirtibacter xylanolyticus
KEGG pathway hxy03430
Organism: Halosquirtibacter xylanolyticus (Prokaryotes > Bacteria > Bacteroidota > Halosquirtibacter)
Projected from a reference pathway through KEGG orthologs, so not all of it need apply to this organism.
Only part of this genome's gene assignments is listed here.
Class: Genetic Information Processing > Replication and repair

DNA mismatch repair (MMR) is a highly conserved biological pathway that plays a key role in maintaining genomic stability. MMR corrects DNA mismatches generated during DNA replication, thereby preventing mutations from becoming permanent in dividing cells. MMR also suppresses homologous recombination and was recently shown to play a role in DNA damage signaling. Defects in MMR are associated with genome-wide instability, predisposition to certain types of cancer including HNPCC, resistance to certain chemotherapeutic agents, and abnormalities in meiosis and sterility in mammalian systems. The Escherichia coli MMR pathway has been extensively studied and is well characterized. In E. coli, the mismatch-activated MutS-MutL-ATP complex licenses MutH to incise the nearest unmethylated GATC sequence. UvrD and an exonuclease generate a gap. This gap is filled by pol III and DNA ligase. The GATC sites are then methylated by Dam. Several human MMR proteins have been identified based on their homology to E. coli MMR proteins. These include human homologs of MutS and MutL. Although E. coli MutS and MutL proteins are homodimers, human MutS and MutL homologs are heterodimers. The role of hemimethylated dGATC sites as a signal for strand discrimination is not conserved from E. coli to human. Human MMR is presumed to be nick-directed in vivo, and is thought to discriminate daughter and template strands using a strand-specific nick.

## Genes
ligA (K5X82_05430): DNA ligase (NAD+) [K01972; EC 6.5.1.2]
dnaE (K5X82_09730): DNA polymerase III subunit alpha [K02337; EC 2.7.7.7]
dnaN (K5X82_08550): DNA polymerase III subunit beta [K02338; EC 2.7.7.7]
holA (K5X82_09085): DNA polymerase III subunit delta [K02340; EC 2.7.7.7]
K5X82_10940: hypothetical protein [K02341; EC 2.7.7.7]
ssb (K5X82_16535): single-strand DNA-binding protein [K03111]
mutS (K5X82_09440): DNA mismatch repair protein MutS [K03555]
mutL (K5X82_09755): DNA mismatch repair protein MutL [K03572]
xseA (K5X82_15960): exodeoxyribonuclease VII large subunit [K03601; EC 3.1.11.6]
xseB (K5X82_15965): exodeoxyribonuclease VII small subunit [K03602; EC 3.1.11.6]
recJ (K5X82_15275): single-stranded-DNA-specific exonuclease [K07462; EC 3.1.-.-]
